Mucilaginibacter sp. UC70_90

Carbohydrate-active enzymes of this genome, by CAZy family (locus or protein name [GenBank protein]).
Taxonomy ID: 3350172
Lineage: cellular organisms; Bacteria; Pseudomonadati; FCB group; Bacteroidota/Chlorobiota group; Bacteroidota; Sphingobacteriia; Sphingobacteriales; Sphingobacteriaceae; Mucilaginibacter; unclassified Mucilaginibacter
Glycoside Hydrolases (GH) in 261 proteins; GlycosylTransferases (GT) in 96 proteins; Polysaccharide Lyases (PL) in 9 proteins; Carbohydrate Esterases (CE) in 22 proteins; Carbohydrate-Binding Modules (CBM) in 39 proteins

GH1 (1): ACFJIV_14865 [XHR97828.1]
GH2 (23): ACFJIV_10420 [XHR98251.1]; ACFJIV_17115 (fragment) [XHR92094.1]; ACFJIV_21780 (fragment) [XHR92948.1]; ACFJIV_21360 [XHR92867.1]; ACFJIV_01945 (fragment) [XHR95493.1]; ACFJIV_15820 (fragment) [XHR97993.1]; ACFJIV_01950 (fragment) [XHR95494.1]; ACFJIV_04080 (fragment) [XHR95884.1]; ACFJIV_20585 [XHR92725.1]; ACFJIV_05145 (GalA) (fragment) [XHR96077.1]; ACFJIV_21785 (fragment) [XHR98325.1]; ACFJIV_06700 (fragment) [XHR96351.1]; ACFJIV_04075 (fragment) [XHR95883.1]; ACFJIV_21110 (fragment) [XHR92821.1]; ACFJIV_17120 (fragment) [XHR92095.1]; ACFJIV_05165 (fragment) [XHR96079.1]; ACFJIV_09460 (fragment) [XHR96847.1]; ACFJIV_33665 (fragment) [XHR95117.1]; ACFJIV_23750 (GalB) [XHR93315.1]; ACFJIV_06695 (fragment) [XHR96350.1]; ACFJIV_21295 [XHR92857.1]; ACFJIV_10840 [XHR97094.1]; ACFJIV_21105 (fragment) [XHR92820.1]
GH2+CBM32 (1): ACFJIV_15815 (fragment) [XHR97992.1]
GH2+CBM57+CBM97 (1): ACFJIV_21800 [XHR92951.1]
GH2+CBMnc (1): ACFJIV_07030 [XHR96412.1]
GH3 (8): ACFJIV_33780 (fragment) [XHR95138.1]; ACFJIV_07485 [XHR96496.1]; ACFJIV_20645 (fragment) [XHR92736.1]; ACFJIV_31100 [XHR94664.1]; ACFJIV_20640 (BglX) (fragment) [XHR92735.1]; ACFJIV_20650 (fragment) [XHR92737.1]; ACFJIV_31105 [XHR94665.1]; ACFJIV_21965 [XHR92981.1]
GH5 (3): ACFJIV_05140 [XHR96076.1]; ACFJIV_05230 [XHR96090.1]; ACFJIV_01920 [XHR95488.1]
GH5+CBM6 (1): ACFJIV_29230 [XHR94321.1]
GH8 (1): ACFJIV_20565 [XHR92721.1]
GH9 (4): ACFJIV_17030 [XHR92081.1]; ACFJIV_15365 (fragment) [XHR97910.1]; ACFJIV_15100 [XHR97864.1]; ACFJIV_15370 (fragment) [XHR97911.1]
GH10 (2): ACFJIV_11065 [XHR97135.1]; ACFJIV_01310 [XHR95374.1]
GH13 (5): ACFJIV_28530 [XHR94197.1]; ACFJIV_30740 [XHR94601.1]; ACFJIV_31280 [XHR94694.1]; ACFJIV_20775 [XHR92759.1]; ACFJIV_20755 [XHR92755.1]
GH16 (4): ACFJIV_08345 (fragment) [XHR96654.1]; ACFJIV_23460 (fragment) [XHR93259.1]; ACFJIV_18485 [XHR92344.1]; ACFJIV_23465 (fragment) [XHR93260.1]
GH16+CBM92 (1): ACFJIV_29435 [XHR94359.1]
GH18 (1): ACFJIV_24655 [XHR93477.1]
GH18+CBM32 (1): ACFJIV_16055 [XHR98036.1]
GH18+CE4+GT2 (1): ACFJIV_02965 [XHR95683.1]
GH19 (2): ACFJIV_18040 [XHR92259.1]; ACFJIV_23675 [XHR93300.1]
GH20 (12): ACFJIV_31915 [XHR94803.1]; ACFJIV_13450 (fragment) [XHR97572.1]; ACFJIV_17000 (fragment) [XHR92076.1]; ACFJIV_13455 (fragment) [XHR97573.1]; ACFJIV_22020 (fragment) [XHR92992.1]; ACFJIV_26465 [XHR93814.1]; ACFJIV_21970 [XHR92982.1]; ACFJIV_17005 (fragment) [XHR92077.1]; ACFJIV_17035 [XHR92082.1]; ACFJIV_09465 [XHR96848.1]; ACFJIV_17010 (fragment) [XHR98297.1]; ACFJIV_04330 [XHR95929.1]
GH23 (1): ACFJIV_28225 (fragment) [XHR94141.1]
GH23+CBM50 (1): ACFJIV_23860 [XHR93336.1]
GH26 (3): ACFJIV_03450 (fragment) [XHR95774.1]; ACFJIV_03445 (fragment) [XHR95773.1]; ACFJIV_12265 (fragment) [XHR97352.1]
GH26+GH26 (1): ACFJIV_10505 [XHR97030.1]
GH27 (4): ACFJIV_03545 (fragment) [XHR95791.1]; ACFJIV_21025 [XHR92806.1]; ACFJIV_00715 [XHR95267.1]; ACFJIV_03540 (fragment) [XHR95790.1]
GH28 (10): ACFJIV_21845 [XHR92960.1]; ACFJIV_10415 [XHR97014.1]; ACFJIV_04275 (fragment) [XHR98200.1]; ACFJIV_12890 (fragment) [XHR97469.1]; ACFJIV_02035 [XHR95510.1]; ACFJIV_15980 (fragment) [XHR98023.1]; ACFJIV_04270 (fragment) [XHR95919.1]; ACFJIV_08215 [XHR96629.1]; ACFJIV_15975 (fragment) [XHR98022.1]; ACFJIV_12865 [XHR97464.1]
GH29 (15): ACFJIV_03690 [XHR95819.1]; ACFJIV_05120 [XHR96072.1]; ACFJIV_17350 [XHR92138.1]; ACFJIV_18950 [XHR92428.1]; ACFJIV_04575 (fragment) [XHR95974.1]; ACFJIV_05395 [XHR96120.1]; ACFJIV_05390 [XHR96119.1]; ACFJIV_06805 [XHR96369.1]; ACFJIV_03675 [XHR95816.1]; ACFJIV_05180 (fragment) [XHR96081.1]; ACFJIV_11270 [XHR97172.1]; ACFJIV_09445 [XHR96844.1]; ACFJIV_05185 (fragment) [XHR96082.1]; ACFJIV_13215 [XHR97529.1]; ACFJIV_04570 (fragment) [XHR95973.1]
GH29+CBMnc (1): ACFJIV_09470 [XHR96849.1]
GH30 (6): ACFJIV_21115 [XHR92822.1]; ACFJIV_10845 [XHR97095.1]; ACFJIV_27255 [XHR93956.1]; ACFJIV_29235 [XHR94322.1]; ACFJIV_02160 [XHR95531.1]; ACFJIV_02175 [XHR95534.1]
GH30+CBM92 (1): ACFJIV_29445 (fragment) [XHR94361.1]
GH31 (4): ACFJIV_05885 [XHR96209.1]; ACFJIV_12935 [XHR97477.1]; ACFJIV_10465 [XHR97023.1]; ACFJIV_31335 [XHR94700.1]
GH33 (1): ACFJIV_21340 [XHR92864.1]
GH35 (6): ACFJIV_33750 [XHR95133.1]; ACFJIV_30750 (fragment) [XHR94603.1]; ACFJIV_30745 (fragment) [XHR94602.1]; ACFJIV_21100 [XHR92819.1]; ACFJIV_14590 [XHR97773.1]; ACFJIV_19955 [XHR92608.1]
GH36 (5): ACFJIV_02610 [XHR95616.1]; ACFJIV_18970 [XHR92432.1]; ACFJIV_17605 (fragment) [XHR92185.1]; ACFJIV_12825 (fragment) [XHR97456.1]; ACFJIV_05305 [XHR96104.1]
GH37 (1): ACFJIV_14325 (fragment) [XHR97727.1]
GH39 (3): ACFJIV_05225 [XHR96089.1]; ACFJIV_19145 (fragment) [XHR92464.1]; ACFJIV_19150 (fragment) [XHR98309.1]
GH42 (3): ACFJIV_05175 (fragment) [XHR98205.1]; ACFJIV_00130 [XHR95163.1]; ACFJIV_05170 (fragment) [XHR96080.1]
GH43 (15): ACFJIV_21005 [XHR92802.1]; ACFJIV_21210 [XHR92840.1]; ACFJIV_00755 [XHR95275.1]; ACFJIV_01915 [XHR95487.1]; ACFJIV_06515 [XHR96319.1]; ACFJIV_06685 (fragment) [XHR96348.1]; ACFJIV_33745 [XHR95132.1]; ACFJIV_00750 [XHR95274.1]; ACFJIV_00140 (fragment) [XHR95165.1]; ACFJIV_20165 [XHR92648.1]; ACFJIV_02085 (fragment) [XHR98182.1]; ACFJIV_21385 [XHR92872.1]; ACFJIV_19075 [XHR92451.1]; ACFJIV_00135 (fragment) [XHR95164.1]; ACFJIV_26435 [XHR93809.1]
GH43+CBM6 (1): ACFJIV_11070 [XHR97136.1]
GH43+CBM91 (1): ACFJIV_11060 (fragment) [XHR97134.1]
GH43+GH43 (1): ACFJIV_21200 [XHR92838.1]
GH51 (5): ACFJIV_09170 (fragment) [XHR96806.1]; ACFJIV_11045 [XHR97132.1]; ACFJIV_21205 [XHR92839.1]; ACFJIV_00745 [XHR95273.1]; ACFJIV_09175 (fragment) [XHR96807.1]
GH53 (1): ACFJIV_33635 [XHR95111.1]
GH59 (1): ACFJIV_13210 [XHR97528.1]
GH65 (4): ACFJIV_20765 (fragment) [XHR92757.1]; ACFJIV_02170 [XHR95533.1]; ACFJIV_14335 [XHR97728.1]; ACFJIV_20760 (fragment) [XHR92756.1]
GH67 (2): ACFJIV_33735 (fragment) [XHR95130.1]; ACFJIV_33740 (fragment) [XHR95131.1]
GH73 (2): ACFJIV_29300 [XHR94334.1]; ACFJIV_29295 (fragment) [XHR94333.1]
GH73+CBM50 (1): ACFJIV_29290 (fragment) [XHR94332.1]
GH76 (4): ACFJIV_18660 [XHR92376.1]; ACFJIV_06985 (fragment) [XHR96403.1]; ACFJIV_06970 (fragment) [XHR96400.1]; ACFJIV_06980 (fragment) [XHR96402.1]
GH78 (8): ACFJIV_21980 [XHR92984.1]; ACFJIV_21580 [XHR92911.1]; ACFJIV_06835 [XHR96375.1]; ACFJIV_21300 [XHR92858.1]; ACFJIV_21795 [XHR92950.1]; ACFJIV_04905 [XHR96032.1]; ACFJIV_27770 [XHR94055.1]; ACFJIV_21355 [XHR92866.1]
GH88 (1): ACFJIV_16475 [XHR98113.1]
GH89 (3): ACFJIV_21225 [XHR92843.1]; ACFJIV_19960 [XHR92609.1]; ACFJIV_05400 [XHR96121.1]
GH92 (7): ACFJIV_15905 [XHR98009.1]; ACFJIV_09115 [XHR96796.1]; ACFJIV_15825 (fragment) [XHR98293.1]; ACFJIV_33185 [XHR95035.1]; ACFJIV_19940 [XHR92605.1]; ACFJIV_02485 [XHR95594.1]; ACFJIV_15830 (fragment) [XHR97994.1]
GH95 (5): ACFJIV_21805 [XHR92952.1]; ACFJIV_12925 (fragment) [XHR97475.1]; ACFJIV_18960 [XHR92430.1]; ACFJIV_06810 [XHR96370.1]; ACFJIV_12920 (fragment) [XHR97474.1]
GH97 (3): ACFJIV_05115 [XHR96071.1]; ACFJIV_05485 [XHR96138.1]; ACFJIV_02040 [XHR95511.1]
GH105 (5): ACFJIV_12885 [XHR97468.1]; ACFJIV_13100 (fragment) [XHR97507.1]; ACFJIV_10455 (fragment) [XHR97021.1]; ACFJIV_10460 (fragment) [XHR97022.1]; ACFJIV_21840 [XHR92959.1]
GH106 (4): ACFJIV_21285 [XHR92855.1]; ACFJIV_32825 [XHR94967.1]; ACFJIV_10385 (fragment) [XHR98250.1]; ACFJIV_10380 (fragment) [XHR97008.1]
GH109 (1): ACFJIV_17195 [XHR92109.1]
GH115 (1): ACFJIV_04920 [XHR96035.1]
GH117 (1): ACFJIV_10440 [XHR97018.1]
GH123 (2): ACFJIV_05330 (fragment) [XHR96108.1]; ACFJIV_05335 (fragment) [XHR96109.1]
GH125 (1): ACFJIV_24555 [XHR93460.1]
GH127 (7): ACFJIV_10340 (fragment) [XHR97000.1]; ACFJIV_11825 (fragment) [XHR97274.1]; ACFJIV_10335 (fragment) [XHR96999.1]; ACFJIV_21085 (fragment) [XHR92816.1]; ACFJIV_11830 (fragment) [XHR97275.1]; ACFJIV_21280 [XHR92854.1]; ACFJIV_21090 (fragment) [XHR92817.1]
GH130 (5): ACFJIV_14320 [XHR97726.1]; ACFJIV_03425 (fragment) [XHR95769.1]; ACFJIV_10300 [XHR96992.1]; ACFJIV_03430 (fragment) [XHR95770.1]; ACFJIV_22475 [XHR93076.1]
GH137 (1): ACFJIV_21790 [XHR92949.1]
GH138 (1): ACFJIV_21810 [XHR92953.1]
GH139 (1): ACFJIV_21275 [XHR92853.1]
GH140 (1): ACFJIV_21390 [XHR92873.1]
GH141 (1): ACFJIV_21320 (fragment) [XHR98404.1]
GH142 (1): ACFJIV_21815 [XHR92954.1]
GH143 (2): ACFJIV_21375 (fragment) [XHR92870.1]; ACFJIV_21380 (fragment) [XHR92871.1]
GH144 (2): ACFJIV_01755 [XHR95458.1]; ACFJIV_01765 (fragment) [XHR95460.1]
GH146 (8): ACFJIV_30620 [XHR94578.1]; ACFJIV_05520 (fragment) [XHR96145.1]; ACFJIV_21070 (fragment) [XHR92815.1]; ACFJIV_05505 (fragment) [XHR96142.1]; ACFJIV_05525 (fragment) [XHR96146.1]; ACFJIV_05510 (fragment) [XHR96143.1]; ACFJIV_05515 (fragment) [XHR96144.1]; ACFJIV_21075 (fragment) [XHR98322.1]
GH154 (1): ACFJIV_06675 (fragment) [XHR96347.1]
GH158 (1): ACFJIV_10515 [XHR97032.1]
GH159 (1): ACFJIV_02030 [XHR95509.1]
GH171 (1): ACFJIV_03930 (fragment) [XHR98197.1]
GH172 (1): ACFJIV_24205 [XHR93397.1]
GHnc (4): ACFJIV_14905 [XHR97835.1]; ACFJIV_09270 (fragment) [XHR96824.1]; ACFJIV_06370 [XHR96295.1]; ACFJIV_09265 (fragment) [XHR96823.1]
GT1 (2): ACFJIV_24030 (fragment) [XHR93366.1]; ACFJIV_24035 (fragment) [XHR93367.1]
GT2 (33): ACFJIV_24830 [XHR93512.1]; ACFJIV_30215 [XHR94501.1]; ACFJIV_05985 (fragment) [XHR96225.1]; ACFJIV_13560 [XHR97590.1]; ACFJIV_13555 [XHR97589.1]; ACFJIV_13345 [XHR97551.1]; ACFJIV_24860 [XHR93518.1]; ACFJIV_00960 (fragment) [XHR95311.1]; ACFJIV_24810 [XHR93508.1]; ACFJIV_28485 [XHR94189.1]; ACFJIV_00060 [XHR95149.1]; ACFJIV_24785 [XHR93503.1]; ACFJIV_01285 (fragment) [XHR95369.1]; ACFJIV_24690 [XHR93484.1]; ACFJIV_15700 [XHR97971.1]; ACFJIV_00800 [XHR98176.1]; ACFJIV_16165 [XHR98057.1]; ACFJIV_15675 [XHR97966.1]; ACFJIV_16545 [XHR98127.1]; ACFJIV_08830 [XHR96741.1]; ACFJIV_24840 [XHR93514.1]; ACFJIV_10510 [XHR97031.1]; ACFJIV_05990 (fragment) [XHR96226.1]; ACFJIV_16205 [XHR98065.1]; ACFJIV_24115 [XHR93380.1]; ACFJIV_08100 [XHR96610.1]; ACFJIV_00970 [XHR95313.1]; ACFJIV_24925 [XHR93531.1]; ACFJIV_13720 [XHR97622.1]; ACFJIV_16525 [XHR98123.1]; ACFJIV_26230 [XHR93772.1]; ACFJIV_16195 [XHR98063.1]; ACFJIV_04420 [XHR95945.1]
GT4 (36): ACFJIV_11485 [XHR97211.1]; ACFJIV_24910 (fragment) [XHR93528.1]; ACFJIV_16615 [XHR98141.1]; ACFJIV_17155 (fragment) [XHR92102.1]; ACFJIV_23540 [XHR93275.1]; ACFJIV_15690 (fragment) [XHR97969.1]; ACFJIV_24805 [XHR93507.1]; ACFJIV_08750 (fragment) [XHR96726.1]; ACFJIV_24120 [XHR93381.1]; ACFJIV_01415 [XHR95394.1]; ACFJIV_31850 (BshA) [XHR94790.1]; ACFJIV_11495 [XHR97213.1]; ACFJIV_22390 [XHR93061.1]; ACFJIV_26940 [XHR93901.1]; ACFJIV_16620 [XHR98142.1]; ACFJIV_17150 (fragment) [XHR92101.1]; ACFJIV_11510 (fragment) [XHR97216.1]; ACFJIV_11490 [XHR97212.1]; ACFJIV_24870 [XHR93520.1]; ACFJIV_22395 [XHR93062.1]; ACFJIV_16560 (fragment) [XHR98130.1]; ACFJIV_16530 [XHR98124.1]; ACFJIV_08825 [XHR96740.1]; ACFJIV_15695 (fragment) [XHR97970.1]; ACFJIV_08740 (fragment) [XHR96724.1]; ACFJIV_30785 [XHR94609.1]; ACFJIV_24905 (fragment) [XHR93527.1]; ACFJIV_16550 [XHR98128.1]; ACFJIV_08800 [XHR96735.1]; ACFJIV_16555 (fragment) [XHR98129.1]; ACFJIV_15670 [XHR97965.1]; ACFJIV_12525 (fragment) [XHR97399.1]; ACFJIV_12520 (fragment) [XHR98268.1]; ACFJIV_24720 [XHR93490.1]; ACFJIV_08745 (fragment) [XHR96725.1]; ACFJIV_15665 (fragment) [XHR97964.1]
GT5 (2): ACFJIV_27890 [XHR94078.1]; ACFJIV_31360 (fragment) [XHR94705.1]
GT9 (2): ACFJIV_07675 [XHR96532.1]; ACFJIV_00975 [XHR95314.1]
GT20 (1): ACFJIV_13800 (fragment) [XHR97632.1]
GT23 (1): ACFJIV_22935 [XHR93160.1]
GT28 (1): ACFJIV_24585 (MurG) [XHR98340.1]
GT30 (1): ACFJIV_00820 [XHR95285.1]
GT51 (4): ACFJIV_29455 [XHR94363.1]; ACFJIV_03040 (MtgA) [XHR98189.1]; ACFJIV_09100 [XHR96793.1]; ACFJIV_25730 [XHR93678.1]
GT119 (3): ACFJIV_00605 (RodA) [XHR98172.1]; ACFJIV_22050 [XHR92998.1]; ACFJIV_24590 [XHR93466.1]
GTnc (9): ACFJIV_26235 [XHR93773.1]; ACFJIV_16160 [XHR98056.1]; ACFJIV_01290 [XHR95370.1]; ACFJIV_28465 [XHR94185.1]; ACFJIV_24880 (fragment) [XHR93522.1]; ACFJIV_16200 [XHR98064.1]; ACFJIV_07615 (fragment) [XHR96520.1]; ACFJIV_24815 [XHR93509.1]; ACFJIV_16780 [XHR92038.1]
PL1 (2): ACFJIV_08880 [XHR96750.1]; ACFJIV_21405 [XHR92876.1]
PL6 (1): ACFJIV_08220 [XHR96630.1]
PL9 (2): ACFJIV_05375 (fragment) [XHR96117.1]; ACFJIV_05370 [XHR96116.1]
PL22 (2): ACFJIV_10370 (fragment) [XHR97006.1]; ACFJIV_10365 (fragment) [XHR97005.1]
PL40 (2): ACFJIV_05540 (fragment) [XHR96149.1]; ACFJIV_05535 (fragment) [XHR96148.1]
CE2 (1): ACFJIV_19265 [XHR92483.1]
CE4 (2): ACFJIV_30110 [XHR94481.1]; ACFJIV_31870 [XHR94794.1]
CE6 (1): ACFJIV_11135 [XHR97147.1]
CE8 (1): ACFJIV_16015 (fragment) [XHR98029.1]
CE9 (2): ACFJIV_21180 (NagA) [XHR92834.1]; ACFJIV_23270 (NagA) [XHR93227.1]
CE12 (3): ACFJIV_10435 [XHR97017.1]; ACFJIV_10360 [XHR97004.1]; ACFJIV_10430 [XHR97016.1]
CE14 (1): ACFJIV_03840 (Bshb1) [XHR95844.1]
CE15 (3): ACFJIV_33705 (fragment) [XHR95124.1]; ACFJIV_33715 (fragment) [XHR95126.1]; ACFJIV_33710 (fragment) [XHR95125.1]
CE19 (1): ACFJIV_21335 [XHR92863.1]
CE20 (5): ACFJIV_33700 (fragment) [XHR95123.1]; ACFJIV_33695 (fragment) [XHR95122.1]; ACFJIV_21675 [XHR92930.1]; ACFJIV_33690 (fragment) [XHR95121.1]; ACFJIV_21270 [XHR92852.1]
CEnc (1): ACFJIV_02710 [XHR95635.1]
CBM6 (2): ACFJIV_18895 [XHR92417.1]; ACFJIV_27235 (fragment) [XHR93953.1]
CBM13 (6): ACFJIV_15900 [XHR98008.1]; ACFJIV_21120 [XHR92823.1]; ACFJIV_10215 (fragment) [XHR98248.1]; ACFJIV_05235 (fragment) [XHR98206.1]; ACFJIV_10220 (fragment) [XHR96977.1]; ACFJIV_05280 [XHR96099.1]
CBM32 (5): ACFJIV_10620 [XHR97051.1]; ACFJIV_13205 [XHR97527.1]; ACFJIV_10670 [XHR97061.1]; ACFJIV_09475 (fragment) [XHR96850.1]; ACFJIV_08230 (fragment) [XHR96632.1]
CBM48+CBM48+CBM48+CBM48 (1): ACFJIV_20885 [XHR92779.1]
CBM48+GH13 (2): ACFJIV_00760 [XHR95276.1]; ACFJIV_20740 (GlgB) [XHR92753.1]
CBM50+CBM50 (1): ACFJIV_19300 [XHR92489.1]
CBM91 (3): ACFJIV_11050 (fragment) [XHR97133.1]; ACFJIV_11055 (fragment) [XHR98256.1]; ACFJIV_16030 (fragment) [XHR98031.1]
CBM92 (2): ACFJIV_29440 (fragment) [XHR94360.1]; ACFJIV_33510 [XHR95090.1]
CBM108+CBM3+CBM3 (1): ACFJIV_02020 (fragment) [XHR95507.1]
CBMnc (1): ACFJIV_04125 [XHR95892.1]
CBMnc+GH78 (1): ACFJIV_15795 [XHR97988.1]